A KEGG organism pathway
Organism: Vidua macroura (Pin-tailed whydah) (Eukaryotes > Animals > Birds > Passeriformes)
The steps and any description are KEGG's general ones. This genome's genes are matched to them by orthology.
Only part of this genome's gene assignments is listed here.

Genes
TYRO3 (128809326): TYRO3 protein tyrosine kinase 3 [K05116; EC 2.7.10.1]

The pathway described above: Virion - Flavivirus and Alphavirus - Vidua macroura (Pin-tailed whydah)
KEGG pathway vmc03264
Class: Genetic Information Processing > Information processing in viruses
